Organism: Selaginella moellendorffii
Source: MapMan bin assignment (PLAZA 5.0)

Regulatory protein (1):
SMO116G0341

MapMan bin: Lipid metabolism > phytosterol biosynthesis > phytosterol homeostasis
Identifier: 5.5.5
Parent bin: Lipid metabolism > phytosterol biosynthesis
Child terms with annotated genes: Lipid metabolism > phytosterol biosynthesis > phytosterol homeostasis > regulatory protein (HISE1) (1)
